Organism: Magnolia biondii
Source: MapMan bin assignment (PLAZA 5.0)

FtsH12-FtsHi subcomplex (3):
MBI15_g22717_MAGBIO, MBI15_g38438_MAGBIO, MBI03_g00431_MAGBIO

Malate dehydrogenase component (2):
MBI13_g04784_MAGBIO, MBI05_g34365_MAGBIO

MapMan bin: Protein translocation > chloroplast > inner envelope TIC translocation system > AAA-ATPase motor complex
Identifier: 23.1.3.4
Parent bin: Protein translocation > chloroplast > inner envelope TIC translocation system
Child terms with annotated genes: Protein translocation > chloroplast > inner envelope TIC translocation system > AAA-ATPase motor complex > FtsH12-FtsHi subcomplex (3); Protein translocation > chloroplast > inner envelope TIC translocation system > AAA-ATPase motor complex > malate dehydrogenase component (2)
